One subsystem of AGORA2 Parapedobacter koreensis Jip14, a genome-scale metabolic model of Parapedobacter koreensis Jip14, version 2.01: 19 reactions and 19 genes.
Reactions are grouped by the subsystem they have in other AGORA2 strains.

1. Methyltransferase, EC 2.1.1.-
   5 Methyltetrahydropteroyltri L glutamate + S-Adenosyl-L-homocysteine + H+ <=> S-Adenosyl-L-methionine + Tetrahydropteroyltri L glutamate  (cytoplasm)
   Genes: Parapedobacter_koreensis_Jip14__.RAST.CDS.2304 or Parapedobacter_koreensis_Jip14__.RAST.CDS.3979

2. Adenosylhomocysteinase, EC 3.3.1.1
   S-Adenosyl-L-homocysteine + H2O <=> Adenosine + L-homocysteine  (cytoplasm)
   Genes: Parapedobacter_koreensis_Jip14__.RAST.CDS.1462

3. O-Acetyl-L-homoserine acetate-lyase, EC 2.5.1.49
   O-Acetyl-L-homoserine + Reduced thioredoxin + thiosulfate(2-) <=> Acetate + H+ + L-homocysteine + Sulfite + Oxidized thioredoxin  (cytoplasm)
   Genes: Parapedobacter_koreensis_Jip14__.RAST.CDS.994 or Parapedobacter_koreensis_Jip14__.RAST.CDS.1844 or Parapedobacter_koreensis_Jip14__.RAST.CDS.2564

4. cysteine synthase (Thiosulfate), EC 2.5.1.47
   O-Acetyl-L-serine + Reduced thioredoxin + thiosulfate(2-) <=> Acetate + L-cysteine + H+ + Sulfite + Oxidized thioredoxin  (cytoplasm)
   Genes: Parapedobacter_koreensis_Jip14__.RAST.CDS.2582

5. Cysteine Desulfhydrase, EC 4.4.1.1
   L-cysteine + H2O => Hydrogen sulfide + Ammonium + Pyruvate  (cytoplasm)
   Genes: Parapedobacter_koreensis_Jip14__.RAST.CDS.3854

6. O-acetylhomoserine (thiol)-lyase, EC 2.5.1.49
   O-Acetyl-L-homoserine + Hydrogen sulfide => Acetate + H+ + L-homocysteine  (cytoplasm)
   Genes: Parapedobacter_koreensis_Jip14__.RAST.CDS.1844 or Parapedobacter_koreensis_Jip14__.RAST.CDS.2564 or Parapedobacter_koreensis_Jip14__.RAST.CDS.994

7. Cystathionine Beta-Synthase, EC 4.2.1.22
   L-homocysteine + L-serine => L-cystathionine + H2O  (cytoplasm)
   Genes: Parapedobacter_koreensis_Jip14__.RAST.CDS.4346

8. Cystathionine G-Lyase, EC 4.4.1.1
   L-cystathionine + H2O => 2-Oxobutanoate + L-cysteine + Ammonium  (cytoplasm)
   Genes: Parapedobacter_koreensis_Jip14__.RAST.CDS.3854

9. 5-MethyltetrahydrofolateL-homocysteine S-methyltransferase, EC 2.1.1.13
   5-Methyltetrahydrofolate + L-homocysteine <=> H+ + L-methionine + 5,6,7,8-Tetrahydrofolate  (cytoplasm)

10. Methionine Adenosyltransferase, EC 2.5.1.6
   ATP + H2O + L-methionine => S-Adenosyl-L-methionine + phosphate + Diphosphate  (cytoplasm)
   Genes: Parapedobacter_koreensis_Jip14__.RAST.CDS.1919

11. L-methionine-S-oxide reductase, reversible, EC 1.8.4.13, 1.8.4.14
   L-Methionine Sulfoxide + Reduced thioredoxin <=> H2O + L-methionine + Oxidized thioredoxin  (cytoplasm)
   Genes: Parapedobacter_koreensis_Jip14__.RAST.CDS.383 or Parapedobacter_koreensis_Jip14__.RAST.CDS.1549

12. 5 methyltetrahydropteroyltriglutamate homocysteine S methyltransferase, EC 2.1.1.14
   5 Methyltetrahydropteroyltri L glutamate + L-homocysteine => L-methionine + Tetrahydropteroyltri L glutamate  (cytoplasm)
   Genes: Parapedobacter_koreensis_Jip14__.RAST.CDS.2304 or Parapedobacter_koreensis_Jip14__.RAST.CDS.3979

13. cysteine synthase, EC 2.5.1.47
   O-Acetyl-L-serine + Hydrogen sulfide => Acetate + L-cysteine + H+  (cytoplasm)
   Genes: Parapedobacter_koreensis_Jip14__.RAST.CDS.2582

14. O-succinylhomoserine lyase (H2S), irreversible, EC 4.2.99.9
   Hydrogen sulfide + O-Succinyl-L-homoserine => H+ + L-homocysteine + Succinate  (cytoplasm)
   Genes: Parapedobacter_koreensis_Jip14__.RAST.CDS.994 or Parapedobacter_koreensis_Jip14__.RAST.CDS.2564 or Parapedobacter_koreensis_Jip14__.RAST.CDS.1844

15. homoserine O-trans-acetylase, EC 2.3.1.31
   Acetyl-CoA + L-homoserine <=> O-Acetyl-L-homoserine + CoA  (cytoplasm)
   Genes: Parapedobacter_koreensis_Jip14__.RAST.CDS.2563 or Parapedobacter_koreensis_Jip14__.RAST.CDS.1096

16. homoserine O-succinyltransferase, EC 2.3.1.46
   L-homoserine + Succinyl-CoA => CoA + O-Succinyl-L-homoserine  (cytoplasm)
   Genes: Parapedobacter_koreensis_Jip14__.RAST.CDS.1645

17. RE3009C
   Phosphoadenosine phosphosulfate + Reduced thioredoxin => 2 H+ + adenosine 3,5-bismonophosphate(4-) + Sulfite + Oxidized thioredoxin  (cytoplasm)
   Genes: Parapedobacter_koreensis_Jip14__.RAST.CDS.3095 and (Parapedobacter_koreensis_Jip14__.RAST.CDS.2185 or Parapedobacter_koreensis_Jip14__.RAST.CDS.3095)

18. Serine acetyltransferase (EC 2.3.1.30)
   Acetyl-CoA + L-serine => O-Acetyl-L-serine + CoA  (cytoplasm)
   Genes: Parapedobacter_koreensis_Jip14__.RAST.CDS.2581

19. L-Serine Ammonia-Lyase Ec:4.3.1.17
   L-serine => Ammonium + Pyruvate  (cytoplasm)
   Genes: Parapedobacter_koreensis_Jip14__.RAST.CDS.228 and Parapedobacter_koreensis_Jip14__.RAST.CDS.228

Genes: Parapedobacter_koreensis_Jip14__.RAST.CDS.2304, Parapedobacter_koreensis_Jip14__.RAST.CDS.3979, Parapedobacter_koreensis_Jip14__.RAST.CDS.1462, Parapedobacter_koreensis_Jip14__.RAST.CDS.1844, Parapedobacter_koreensis_Jip14__.RAST.CDS.2564, Parapedobacter_koreensis_Jip14__.RAST.CDS.994, Parapedobacter_koreensis_Jip14__.RAST.CDS.3854, Parapedobacter_koreensis_Jip14__.RAST.CDS.2582, Parapedobacter_koreensis_Jip14__.RAST.CDS.4346, Parapedobacter_koreensis_Jip14__.RAST.CDS.2563, Parapedobacter_koreensis_Jip14__.RAST.CDS.1096, Parapedobacter_koreensis_Jip14__.RAST.CDS.1645, Parapedobacter_koreensis_Jip14__.RAST.CDS.1919, Parapedobacter_koreensis_Jip14__.RAST.CDS.383, Parapedobacter_koreensis_Jip14__.RAST.CDS.1549, Parapedobacter_koreensis_Jip14__.RAST.CDS.3095, Parapedobacter_koreensis_Jip14__.RAST.CDS.2185, Parapedobacter_koreensis_Jip14__.RAST.CDS.2581, Parapedobacter_koreensis_Jip14__.RAST.CDS.228

Subsystem: Methionine and cysteine metabolism